Glycerophospholipid metabolism in Paracidovorax konjaci

Class: Membrane lipid metabolism. Proteins placed by automatic annotation (unreviewed entries).

Member: glycerol-3-phosphate dehydrogenase [NAD(P)(+)] (EC 1.1.1.94); glycerol-3-phosphate dehydrogenase (NAD(+)) (EC 1.1.1.8). Genes: gpsA (SAMN04489710_102266, A0A1I1SJJ4)
  sn-glycerol 3-phosphate + NAD(+) = dihydroxyacetone phosphate + NADH + H(+) [RHEA:11092]
  sn-glycerol 3-phosphate + NADP(+) = dihydroxyacetone phosphate + NADPH + H(+) [RHEA:11096]
